One subsystem of AGORA2 Numidum massiliense mt3, a genome-scale metabolic model of Numidum massiliense mt3, version 2.01: 41 reactions and 45 genes.
Reactions are grouped by the subsystem they have in other AGORA2 strains.

1. (R)-2,3-Dihydroxy-3-methylpentanoate:NADP+ oxidoreductase, EC 1.1.1.86
   (R)-2,3-Dihydroxy-3-methylpentanoate + NADP+ ⇌ (R)-3-Hydroxy-3-methyl-2-oxopentanoate + H+ + NADPH  (cytoplasm)
   Genes: BN1247_RS01885

2. (S)-2-Aceto-2-hydroxybutanoate isomerase, EC 1.1.1.86, 5.4.99.3
   (S)-2-Aceto-2-hydroxybutanoate ⇌ (R)-3-Hydroxy-3-methyl-2-oxopentanoate  (cytoplasm)
   Genes: BN1247_RS01885

3. (S)-2-methylbutanoyl-CoA:enzyme N6-(dihydrolipoyl)lysine S-(2-methylbutanoyl)transferase, EC 2.3.1.168
   2-methylbutanoyl-CoA(4-) + dihydrolipoamide ⇌ S-(2-Methylbutanoyl)-dihydrolipoamide + CoA  (cytoplasm)
   Genes: BN1247_RS05790

4. 3-methylbutanoyl-CoA:enzyme N6-(dihydrolipoyl)lysine, EC 2.3.1.168
   dihydrolipoamide + Isovaleryl-CoA ⇌ S-(2-Methylbutanoyl)-dihydrolipoamide + CoA  (cytoplasm)
   Genes: BN1247_RS05790

5. LPAMMBT2, EC 1.2.4.4
   2-Methyl-1-hydroxybutyl-TPP + lipoamide ⇌ S-(2-Methylbutanoyl)-dihydrolipoamide + Thiamine diphosphate  (cytoplasm)
   Genes: (BN1247_RS13135 or BN1247_RS05780) and (BN1247_RS13130 or BN1247_RS05785 or BN1247_RS02015)

6. Branched-chain alpha-keto acid dehydrogenase, E1 component, beta subunit (EC 1.2.4.4)
   3-methyl-2-oxobutanoate + H+ + Thiamine diphosphate → 2-Methyl-1-hydroxypropyl-TPP + CO2  (cytoplasm)
   Genes: (BN1247_RS13135 or BN1247_RS05780) and (BN1247_RS02015 or BN1247_RS05785 or BN1247_RS13130)

7. LPAMMPT, EC 1.2.4.4
   2-Methyl-1-hydroxypropyl-TPP + lipoamide ⇌ S-(2-Methylpropanoyl)-dihydrolipoamide + Thiamine diphosphate  (cytoplasm)
   Genes: (BN1247_RS05785 or BN1247_RS02015 or BN1247_RS13130) and (BN1247_RS05780 or BN1247_RS13135)

8. 2-methylpropanoyl-coa[c]:enzyme N6-(dihydrolipoyl)lysine, EC 2.3.1.168
   dihydrolipoamide + isobutyryl-CoA(4-) ⇌ S-(2-Methylpropanoyl)-dihydrolipoamide + CoA  (cytoplasm)
   Genes: BN1247_RS05790

9. 3 methyl 2 oxopentanoate decarboxylase, EC 1.2.4.4
   3-methyl-2-oxopentanoate + H+ + Thiamine diphosphate → 2-Methyl-1-hydroxybutyl-TPP + CO2  (cytoplasm)
   Genes: (BN1247_RS05780 or BN1247_RS13135) and (BN1247_RS02015 or BN1247_RS05785 or BN1247_RS13130)

10. 4-methyl-2-oxopentanoate decarboxylase, EC 1.2.4.4
   4-methyl-2-oxopentanoate + H+ + Thiamine diphosphate → 3-Methyl-1-hydroxybutyl-TPP + CO2  (cytoplasm)
   Genes: (BN1247_RS13135 or BN1247_RS05780) and (BN1247_RS13130 or BN1247_RS02015 or BN1247_RS05785)

11. LPAMMBT, EC 1.2.4.4
   3-Methyl-1-hydroxybutyl-TPP + lipoamide ⇌ S-(3-Methylbutanoyl)-dihydrolipoamide + Thiamine diphosphate  (cytoplasm)
   Genes: (BN1247_RS13130 or BN1247_RS05785 or BN1247_RS02015) and (BN1247_RS13135 or BN1247_RS05780)

12. (S)-2-Aceto-2-hydroxybutanoate pyruvate-lyase (carboxylating), EC 2.2.1.6
   2-Oxobutanoate + Hydroxy ethyl Thiamin diphosphate ⇌ (S)-2-Aceto-2-hydroxybutanoate + Thiamine diphosphate  (cytoplasm)
   Genes: BN1247_RS01875 and BN1247_RS01880

13. pyruvatethiamin diphosphate acetaldehydetransferase, EC 2.2.1.6
   H+ + Pyruvate + Thiamine diphosphate → CO2 + Hydroxy ethyl Thiamin diphosphate  (cytoplasm)
   Genes: (BN1247_RS01875 and BN1247_RS01880) or (unknown gene and BN1247_RS02010)

14. 2-Acetolactate pyruvate-lyase (carboxylating), EC 2.2.1.6
   (S)-2-Acetolactate + Thiamine diphosphate ⇌ Hydroxy ethyl Thiamin diphosphate + Pyruvate  (cytoplasm)
   Genes: BN1247_RS01880 and BN1247_RS01875

15. Lipoamide synthase, EC 1.2.4.1
   S-Acetyldihydrolipoamide + Thiamine diphosphate → Hydroxy ethyl Thiamin diphosphate + lipoamide  (cytoplasm)
   Genes: unknown gene and BN1247_RS02010

16. 3-hydroxyisobutyryl-CoA hydrolase, EC 3.1.2.4
   (S)-3-Hydroxyisobutyryl-CoA + H2O → 3-hydroxy-2-methylpropanoate + CoA + H+  (cytoplasm)
   Genes: BN1247_RS09195

17. 3 hydroxyisobutyrate dehydrogenase, EC 1.1.1.31
   3-hydroxy-2-methylpropanoate + NAD+ → 2-methyl-3-oxopropanoate + H+ + NADH  (cytoplasm)
   Genes: BN1247_RS09175 or BN1247_RS01690 or BN1247_RS16310 or BN1247_RS09415 or BN1247_RS09585

18. methylmalonate-semialdehyde dehydrogenase, EC 1.2.1.27
   2-methyl-3-oxopropanoate + CoA + NAD+ → CO2 + NADH + Propanoyl-CoA  (cytoplasm)
   Genes: BN1247_RS11080 or BN1247_RS09170

19. (S)-2-methylbutanoyl-CoA:oxygen 2,3-oxidoreductase, EC 1.3.8.1
   2 2-methylbutanoyl-CoA(4-) + O2 → 2 2-methylcrotonoyl-CoA(4-) + 2 H2O  (cytoplasm)
   Genes: BN1247_RS15435 or BN1247_RS09185 or BN1247_RS01215 or BN1247_RS13165 or BN1247_RS15430 or BN1247_RS09410 or BN1247_RS16320

20. 3-Methylbutanoyl-CoA:(acceptor) 2,3-oxidoreductase, EC 1.3.8.4
   FAD + Isovaleryl-CoA ⇌ 3-methylbut-2-enoyl-CoA(4-) + FADH2  (cytoplasm)
   Genes: BN1247_RS06590

21. Methylcrotonyl-CoA carboxylase, EC 6.4.1.4
   3-methylbut-2-enoyl-CoA(4-) + ATP + Bicarbonate ⇌ trans-3-methylglutaconyl-CoA(5-) + ADP + H+ + phosphate  (cytoplasm)
   Genes: unknown gene and BN1247_RS06615

22. (S)-3-Hydroxy-3-methylglutaryl-CoA hydro-lyase, EC 4.2.1.18
   Hydroxymethylglutaryl-CoA ⇌ trans-3-methylglutaconyl-CoA(5-) + H2O  (cytoplasm)
   Genes: BN1247_RS06610

23. acyl-CoA dehydrogenase (Isobutiryl-CoA), EC 1.3.8.1
   2 isobutyryl-CoA(4-) + O2 → 2 2-Methylprop-2-enoyl-CoA + 2 H2O  (cytoplasm)
   Genes: BN1247_RS16320 or BN1247_RS09410 or BN1247_RS13165 or BN1247_RS15430 or BN1247_RS01215 or BN1247_RS09185 or BN1247_RS15435

24. dihydroxy-acid dehydratase (2,3-dihydroxy-3-methylbutanoate), EC 4.2.1.9
   (R)-2,3-Dihydroxy-3-methylbutanoate → 3-methyl-2-oxobutanoate + H2O  (cytoplasm)
   Genes: BN1247_RS01870

25. 3-methyl-2-oxobutanoate synthase, EC 2.3.3.13, 4.1.3.12
   3-Carboxy-3-hydroxy-4-methylpentanoate + CoA + H+ ⇌ 3-methyl-2-oxobutanoate + Acetyl-CoA + H2O  (cytoplasm)
   Genes: BN1247_RS01890

26. Valine dehydrogenase (NAD+), EC 1.4.1.23
   H2O + NAD+ + L-valine ⇌ 3-methyl-2-oxobutanoate + H+ + NADH + Ammonium  (cytoplasm)
   Genes: BN1247_RS05770

27. Valine Transaminase, EC 2.6.1.42, 2.6.1.6
   2-Oxoglutarate + L-valine ⇌ 3-methyl-2-oxobutanoate + L-glutamate  (cytoplasm)
   Genes: BN1247_RS02925

28. Isoleucine Transaminase, EC 2.6.1.42
   2-Oxoglutarate + L-isoleucine ⇌ 3-methyl-2-oxopentanoate + L-glutamate  (cytoplasm)
   Genes: BN1247_RS02925

29. Leucine Transaminase, EC 2.6.1.42, 2.6.1.6, 2.6.1.67
   2-Oxoglutarate + L-leucine ⇌ 4-methyl-2-oxopentanoate + L-glutamate  (cytoplasm)
   Genes: BN1247_RS02925

30. Dihydroxy-acid dehydratase (2,3-dihydroxy-3-methylpentanoate), EC 4.2.1.9
   (R)-2,3-Dihydroxy-3-methylpentanoate → 3-methyl-2-oxopentanoate + H2O  (cytoplasm)
   Genes: BN1247_RS01870

31. 3-isopropylmalate dehydrogenase (EC 1.1.1.85)
   3-Carboxy-2-hydroxy-4-methylpentanoate + NAD+ ⇌ 3-Carboxy-4-methyl-2-oxopentanoate + H+ + NADH  (cytoplasm)
   Genes: BN1247_RS01895

32. 3-isopropylmalate dehydratase, EC 4.2.1.33
   3-Carboxy-2-hydroxy-4-methylpentanoate ⇌ 2-Isopropylmaleate + H2O  (cytoplasm)
   Genes: BN1247_RS11355 or BN1247_RS11360 or (BN1247_RS11360 and BN1247_RS11355)

33. 2-isopropylmalate hydratase, EC 4.2.1.33
   2-Isopropylmaleate + H2O ⇌ 3-Carboxy-3-hydroxy-4-methylpentanoate  (cytoplasm)
   Genes: BN1247_RS11355 or BN1247_RS11360 or (BN1247_RS11355 and BN1247_RS11360)

34. ketol-acid reductoisomerase (2,3-dihydroxy-3-methylbutanoate), EC 1.1.1.86
   (R)-2,3-Dihydroxy-3-methylbutanoate + NADP+ ⇌ (S)-2-Acetolactate + H+ + NADPH  (cytoplasm)
   Genes: BN1247_RS01885

35. (S)-2-Acetolactate isomerase, EC 5.4.99.3, 1.1.1.86
   (S)-2-Acetolactate ⇌ 2-Oxo-3-hydroxyisovalerate  (cytoplasm)
   Genes: BN1247_RS01885

36. ketol-acid reductoisomerase (2,3-dihydroxy-3-methylbutanoate), EC 1.1.1.86
   (R)-2,3-Dihydroxy-3-methylbutanoate + NADP+ ⇌ 2-Oxo-3-hydroxyisovalerate + H+ + NADPH  (cytoplasm)
   Genes: BN1247_RS01885

37. L-leucine:NAD+ oxidoreductase(deaminating) irreversible
   H2O + L-leucine + NAD+ → 4-methyl-2-oxopentanoate + H+ + NADH + Ammonium  (cytoplasm)
   Genes: BN1247_RS05770

38. ile-L[c]:nad[c]+ oxidoreductase(deaminating) irreversible
   H2O + L-isoleucine + NAD+ → 3-methyl-2-oxopentanoate + H+ + NADH + Ammonium  (cytoplasm)
   Genes: BN1247_RS05770

39. 2-Methylacetyl-CoA thiolase, EC 2.3.1.16
   2-methylacetoacetyl-CoA(4-) + CoA → Acetyl-CoA + Propanoyl-CoA  (cytoplasm)
   Genes: BN1247_RS15420 or BN1247_RS09405 or BN1247_RS16315 or BN1247_RS10985 or BN1247_RS12350 or BN1247_RS01700

40. methylmalonate-semialdehyde dehydrogenase (malonic semialdehyde), EC 1.2.1.27
   CoA + 3-oxopropanoate + NAD+ → Acetyl-CoA + CO2 + NADH  (cytoplasm)
   Genes: BN1247_RS11080 or BN1247_RS09170

41. 3-oxoacid CoA-transferase (Succinyl-CoA: acetoacetate), EC 2.8.3.5
   Acetoacetate + Succinyl-CoA → Acetoacetyl-CoA + Succinate  (cytoplasm)
   Genes: BN1247_RS09420 or BN1247_RS09425 or (BN1247_RS10995 and unknown gene) or BN1247_RS09425 or BN1247_RS11000

Genes: BN1247_RS01885, BN1247_RS05790, BN1247_RS09195, BN1247_RS13135, BN1247_RS05780, BN1247_RS02015, BN1247_RS05785, BN1247_RS13130, BN1247_RS01890, BN1247_RS01875, BN1247_RS01880, BN1247_RS02010, BN1247_RS15435, BN1247_RS09185, BN1247_RS01215, BN1247_RS13165, BN1247_RS15430, BN1247_RS09410, BN1247_RS16320, BN1247_RS06590, BN1247_RS01870, BN1247_RS09175, BN1247_RS01690, BN1247_RS16310, BN1247_RS09415, BN1247_RS09585, BN1247_RS02925, BN1247_RS01895, BN1247_RS11355, BN1247_RS11360, BN1247_RS05770, BN1247_RS15420, BN1247_RS09405, BN1247_RS16315, BN1247_RS10985, BN1247_RS12350, BN1247_RS01700, BN1247_RS06615, BN1247_RS06610, BN1247_RS11080, BN1247_RS09170, BN1247_RS09420, BN1247_RS09425, BN1247_RS10995, BN1247_RS11000

Subsystem: Valine, leucine, and isoleucine metabolism